Organism: Heterotrigona itama. Proteins placed by automatic annotation (unreviewed entries).

Member: diphosphomevalonate decarboxylase (EC 4.1.1.33). Genes: MHI_LOCUS112813 (A0A6V7GVM9)
  (R)-5-diphosphomevalonate + ATP = isopentenyl diphosphate + ADP + CO2 + phosphate [RHEA:23732]

Pathway: cholesterol biosynthesis (steroid biosynthesis) in Heterotrigona itama.
